Organism: Carboxydothermus hydrogenoformans Z-2901, genome GCF_000012865.1 (Clostridia); 21 of 21 orthologous groups of one pathway present.

- RpsA, Ribosomal protein S1 (COG0539): CHY_RS08950 (WP_011344817.1, 653 aa)
- RpsB, Ribosomal protein S2 (COG0052): CHY_RS08345 (WP_011344681.1, 232 aa)
- RpsC, Ribosomal protein S3 (COG0092): CHY_RS10680 (WP_011345185.1, 222 aa)
- RpsD, Ribosomal protein S4 or related protein (COG0522): CHY_RS10575 (WP_011345164.1, 208 aa)
- RpsE, Ribosomal protein S5 (COG0098): CHY_RS10625 (WP_011345174.1, 167 aa)
- RpsF, Ribosomal protein S6 (COG0360): CHY_RS00165 (WP_011342983.1, 96 aa)
- RpsG, Ribosomal protein S7 (COG0049): CHY_RS10730 (WP_011345196.1, 156 aa)
- RpsH, Ribosomal protein S8 (COG0096): CHY_RS10640 (WP_011345177.1, 132 aa)
- RpsI, Ribosomal protein S9 (COG0103): CHY_RS10530 (WP_011345155.1, 130 aa)
- RpsJ, Ribosomal protein S10 (COG0051): CHY_RS10715 (WP_011345192.1, 102 aa)
- RpsK, Ribosomal protein S11 (COG0100): CHY_RS10580 (WP_028052634.1, 128 aa)
- RpsL, Ribosomal protein S12 (COG0048): CHY_RS10735 (WP_011345197.1, 126 aa)
- RpsM, Ribosomal protein S13 (COG0099): CHY_RS10585 (WP_011345166.1, 123 aa)
- RpsN, Ribosomal protein S14 (COG0199): CHY_RS10645 (WP_011345178.1, 61 aa)
- RpsO, Ribosomal protein S15P/S13E (COG0184): CHY_RS08215 (WP_011344654.1, 89 aa)
- RpsP, Ribosomal protein S16 (COG0228): CHY_RS06675 (WP_011344340.1, 86 aa)
- RpsQ, Ribosomal protein S17 (COG0186): CHY_RS10665 (WP_011345182.1, 98 aa)
- RpsR, Ribosomal protein S18 (COG0238): CHY_RS00175 (WP_011342985.1, 76 aa)
- RpsS, Ribosomal protein S19 (COG0185): CHY_RS10690 (WP_011345187.1, 94 aa)
- RpsT, Ribosomal protein S20 (COG0268): CHY_RS01815 (WP_011343343.1, 90 aa)
- RpsU, Ribosomal protein S21 (COG0828): CHY_RS01890 (WP_011343358.1, 59 aa)

Pathway or system: Ribosome 30S subunit.
